One subsystem of EMBL GEMs Spiroplasma poulsonii MSRO, a genome-scale metabolic model of Spiroplasma poulsonii MSRO: 3 reactions and 3 genes.
The model file names no subsystems; reactions are grouped by the subsystem or pathway that their identifiers have in BiGG, VMH, KEGG or MetaCyc, so a group may be only a fragment of its pathway.

- AMP + Inorganic triphosphate <=> ADP + Diphosphate in the cytosol. Adenylate kinase (Inorganic triphosphate) (EC 2.7.4.3), encoded by WP_040092947.1.
- ATP + Ammonium + UTP => ADP + CTP + 2 H+ + Phosphate in the cytosol. CTP synthase  NH3 (EC 6.3.4.2), encoded by WP_040092863.1.
- H+ + H2O + 5-Methylcytosine <=> Ammonium + Thymine in the cytosol. 5-Methylcytosine aminohydrolase (EC 3.5.4.1), encoded by WP_040092589.1.

Genes: WP_040092947.1, WP_040092863.1, WP_040092589.1

Subsystem: Nucleotide Metabolism